Pathway: D-Amino acid metabolism - Caulobacter mirabilis
KEGG pathway cmb00470
Organism: Caulobacter mirabilis (Prokaryotes > Bacteria > Alphaproteobacteria > Caulobacter)
Genes are placed on KEGG's reference pathway by orthology. The organism may not use every step.
Class: Metabolism > Metabolism of other amino acids

Reactions
* D-Arginine => 5-Guanidino-2-oxopentanoate. D-Arginine + Acceptor + H2O <=> 5-Guanidino-2-oxopentanoate + Ammonia + Reduced acceptor (R11018, EC 1.4.99.6). Catalysed by D-arginine dehydrogenase: CSW64_13585.
* D-Ornithine <=> 5-Amino-2-oxopentanoic acid. D-Ornithine + 2-Oxo acid <=> 5-Amino-2-oxopentanoic acid + D-Amino acid (R02459, EC 2.6.1.21). Catalysed by D-alanine transaminase: CSW64_11470.
* D-Arginine <=> 5-Guanidino-2-oxopentanoate. D-Arginine + 2-Oxo acid <=> 5-Guanidino-2-oxopentanoate + D-Amino acid (R02924, EC 2.6.1.21). Catalysed by D-alanine transaminase: CSW64_11470.
* L-Alanine <=> D-Alanine (R00401, EC 5.1.1.1). Catalysed by alanine racemase: alr (CSW64_15190), alr (CSW64_12965).
* D-Alanine <=> Pyruvate. D-Alanine + 2-Oxoglutarate <=> Pyruvate + D-Glutamate (R01148, EC 2.6.1.21). Catalysed by D-alanine transaminase: CSW64_11470.
* D-Alanine => D-Alanyl-D-alanine. ATP + 2 D-Alanine <=> ADP + Orthophosphate + D-Alanyl-D-alanine (R01150, EC 6.3.2.4). Catalysed by D-alanine-D-alanine ligase: CSW64_16025.
* D-Alanine <=> Pyruvate. D-Amino acid + Pyruvate <=> 2-Oxo acid + D-Alanine (R01344, EC 2.6.1.21). Catalysed by D-alanine transaminase: CSW64_11470.
* L-Aspartate <=> D-Aspartate (R00491, EC 5.1.1.13). Catalysed by aspartate racemase: CSW64_07520, CSW64_13605.
* D-Glutamine => D-Glutamate. D-Glutamine + H2O <=> D-Glutamate + Ammonia (R01579, EC 3.5.1.2). Catalysed by glutaminase: CSW64_17365; phosphoribosylformylglycinamidine synthase subunit PurQ / glutaminase: CSW64_06275.
* D-Glutamate => UDP-N-acetylmuramoyl-L-alanyl-D-glutamate. ATP + UDP-N-acetylmuramoyl-L-alanine + D-Glutamate <=> ADP + Orthophosphate + UDP-N-acetylmuramoyl-L-alanyl-D-glutamate (R02783, EC 6.3.2.9). Catalysed by UDP-N-acetylmuramoylalanine--D-glutamate ligase: CSW64_16070.
* D-Glutamate => N-Acetyl-D-glutamate. D-Glutamate + Acetyl-CoA <=> N-Acetyl-D-glutamate + CoA (R13096, EC 2.3.1.-). Catalysed by D-glutamate N-acetyltransferase: CSW64_18310.
* N-Acetyl-D-glutamate <=> N-Acetyl-L-glutamate (R13097, EC 5.1.1.25). Catalysed by L-Ala-D/L-Glu epimerase / N-acetyl-D-glutamate racemase: CSW64_18305.
* L-Glutamate <=> D-Glutamate (R00260, EC 5.1.1.3). Catalysed by glutamate racemase: CSW64_19695.
* D-Serine <=> Pyruvate. D-Serine <=> Pyruvate + Ammonia (R00221, EC 4.3.1.18). Catalysed by D-serine dehydratase: CSW64_13590.
* D-Phenylalanine => Phenylpyruvate. D-Phenylalanine + H2O + Quinone <=> Phenylpyruvate + Ammonia + Hydroquinone (R01374, EC 1.4.5.1). Catalysed by D-amino-acid dehydrogenase: CSW64_15195.
* D-Phenylalanine <=> Phenylpyruvate. D-Phenylalanine + 2-Oxoglutarate <=> Phenylpyruvate + D-Glutamate (R01582, EC 2.6.1.21). Catalysed by D-alanine transaminase: CSW64_11470.
* LL-2,6-Diaminoheptanedioate <=> meso-2,6-Diaminoheptanedioate (R02735, EC 5.1.1.7). Catalysed by diaminopimelate epimerase: CSW64_19750.
* meso-2,6-Diaminoheptanedioate => L-Lysine. meso-2,6-Diaminoheptanedioate <=> L-Lysine + CO2 (R00451, EC 4.1.1.20). Catalysed by diaminopimelate decarboxylase: lysA (CSW64_07205).
* D-Lysine => 6-Amino-2-oxohexanoate. D-Lysine + 2-Oxo acid <=> 6-Amino-2-oxohexanoate + D-Amino acid (R02851, EC 2.6.1.21). Catalysed by D-alanine transaminase: CSW64_11470.

Compounds on the reference map, across all species
Pyruvate; L-Glutamate; 2-Oxoglutarate; Oxaloacetate; Glycine; L-Alanine; L-Lysine; L-Aspartate; L-Arginine; L-Glutamine; L-Serine; L-Methionine; L-Ornithine; L-Phenylalanine; Acetaldehyde; L-Cysteine; D-Alanine; Putrescine; L-Histidine; L-Proline; Phenylpyruvate; L-Threonine; D-Glutamate; D-Aspartate; 5-Aminopentanoate; 2,5-Dioxopentanoate; D-Ornithine; N-Acetyl-L-glutamate; LL-2,6-Diaminoheptanedioate; meso-2,6-Diaminoheptanedioate; UDP-N-acetylmuramoyl-L-alanyl-D-glutamate; D-Lysine; D-Serine; D-Proline; D-Arginine; D-Cysteine; D-Glutamine; D-Threonine; D-Methionine; D-Alanyl-D-alanine; 5-Amino-2-oxopentanoic acid; Hydroxyproline; 4-Methylthio-2-oxobutanoic acid; Bacitracin; Cadaverine; D-Lombricine; 5-Oxo-D-proline; D-Phenylalanine; N-Phospho-D-lombricine; 6-Amino-2-oxohexanoate; 2-Amino-4-oxopentanoic acid; cis-4-Hydroxy-D-proline; 1-Pyrroline-2-carboxylate; 5-Guanidino-2-oxopentanoate; 5-D-Glutamyl-D-glutamyl-peptide; (2R,4S)-2,4-Diaminopentanoate; O-D-Alanyl-poly(ribitol phosphate); 1-Pyrroline-4-hydroxy-2-carboxylate; D-Alanyl-alanyl-poly(glycerolphosphate); (2R,5S)-2,5-Diaminohexanoate; N-Acetyl-D-phenylalanine; 2-Amino-5-oxohexanoate; Linatine; 2-Oxo-4-hydroxy-5-aminovalerate; Pyrrole-2-carboxylate; D-Histidine; Staphylopine; (2S)-2-Amino-4-{[(1R)-1-carboxy-2-(1H-imidazol-4-yl)ethyl]amino}butanoate; N-Acetyl-D-glutamate

Related pathways
* Glycolysis / Gluconeogenesis; Citrate cycle (TCA cycle); Alanine, aspartate and glutamate metabolism; Glycine, serine and threonine metabolism; Cysteine and methionine metabolism; Lysine biosynthesis; Lysine degradation; Arginine and proline metabolism; Histidine metabolism; Phenylalanine metabolism; Peptidoglycan biosynthesis; Pyruvate metabolism
